Organism: Streptococcus bovimastitidis. Proteins placed by automatic annotation (unreviewed entries).

Sub-pathway: CoA from (R)-pantothenate
Step 1 of 5: pantothenate kinase (EC 2.7.1.33). Genes: coaA (A9Q68_02395, A0A1L8MNT9)
  (R)-pantothenate + ATP = (R)-4'-phosphopantothenate + ADP + H(+) [RHEA:16373]
Step 4 of 5: pantetheine-phosphate adenylyltransferase (EC 2.7.7.3). Genes: coaD (A9Q68_00340, A0A1L8MMY2)
  (R)-4'-phosphopantetheine + ATP + H(+) = 3'-dephospho-CoA + diphosphate [RHEA:19801]
Step 5 of 5: dephospho-CoA kinase (EC 2.7.1.24). Genes: coaE (A9Q68_04530, A0A1L8MQ09)
  3'-dephospho-CoA + ATP = ADP + CoA + H(+) [RHEA:18245]

Pathway: coenzyme A biosynthesis (cofactor biosynthesis) in Streptococcus bovimastitidis.
